L-arginine degradation via ADI pathway in Nocardioides marinisabuli

Class: Amino-acid degradation. Proteins placed by automatic annotation (unreviewed entries).

Sub-pathway: carbamoyl phosphate from L-arginine
Step 1 of 2: arginine deiminase (EC 3.5.3.6). Genes: arcA (BKA08_001365, A0A7Y9JPJ9)
  L-arginine + H2O = L-citrulline + NH4(+) [RHEA:19597]
